Pathway: Glutathione metabolism - Chryseobacterium nakagawai
KEGG pathway cnk00480
Organism: Chryseobacterium nakagawai (Prokaryotes > Bacteria > Bacteroidota > Chryseobacterium)
The steps and any description are KEGG's general ones. This genome's genes are matched to them by orthology.
Class: Metabolism > Metabolism of other amino acids

[Reactions]
L-Glutamate => gamma-L-Glutamyl-L-cysteine. ATP + L-Glutamate + L-Cysteine <=> ADP + Orthophosphate + gamma-L-Glutamyl-L-cysteine (R00894, EC 6.3.2.2). Catalysed by glutamate---cysteine ligase / carboxylate-amine ligase: EG343_02850.
Glutathione => Glutathione disulfide. Hydrogen peroxide + 2 Glutathione <=> Glutathione disulfide + 2 H2O (R00274, EC 1.11.1.9). Catalysed by glutathione peroxidase: EG343_02290.
Glutathione => Cys-Gly + L-Glutamate. Glutathione + H2O <=> Cys-Gly + L-Glutamate (R00494, EC 3.4.19.13). Catalysed by gamma-glutamyltranspeptidase / glutathione hydrolase: ggt (EG343_23185).
Cys-Gly => Glycine + L-Cysteine. Cys-Gly + H2O <=> L-Cysteine + Glycine (R00899, EC 3.4.11.1, 3.4.11.2, 3.4.13.-). Catalysed by leucyl aminopeptidase: EG343_02830; aminopeptidase N: EG343_07600, EG343_24680; dipeptidase D: EG343_19010.
Glutathione + L-Amino acid => (5-L-Glutamyl)-L-amino acid + Cys-Gly. Glutathione + L-Amino acid <=> Cys-Gly + (5-L-Glutamyl)-L-amino acid (R01262, EC 2.3.2.2). Catalysed by gamma-glutamyltranspeptidase / glutathione hydrolase: ggt.
R-S-Glutathione => R-S-Cysteinylglycine + L-Glutamate. R-S-Glutathione + H2O <=> R-S-Cysteinylglycine + L-Glutamate (R03916, EC 2.3.2.2). Catalysed by gamma-glutamyltranspeptidase / glutathione hydrolase: ggt.
R-S-Cysteinylglycine => S-Substituted L-cysteine + Glycine. R-S-Cysteinylglycine + H2O <=> S-Substituted L-cysteine + Glycine (R04951, EC 3.4.11.1, 3.4.11.2, 3.4.13.-). Catalysed by leucyl aminopeptidase: EG343_02830; aminopeptidase N: EG343_07600, EG343_24680; dipeptidase D: EG343_19010.
NADP+ => NADPH. Isocitrate + NADP+ <=> 2-Oxoglutarate + CO2 + NADPH + H+ (R00267, EC 1.1.1.42). Catalysed by isocitrate dehydrogenase: EG343_04470.
NADP+ => NADPH. 6-Phospho-D-gluconate + NADP+ <=> D-Ribulose 5-phosphate + CO2 + NADPH + H+ (R01528, EC 1.1.1.44). Catalysed by 6-phosphogluconate dehydrogenase: gndA (EG343_05220).
NADP+ => NADPH. beta-D-Glucose 6-phosphate + NADP+ <=> D-Glucono-1,5-lactone 6-phosphate + NADPH + H+ (R02736, EC 1.1.1.363, 1.1.1.49). Catalysed by glucose-6-phosphate 1-dehydrogenase: zwf (EG343_05065), EG343_05225.

[Other genes on the map]
[EC:3.4.13.-]
